Organism: Paenibacillus etheri. Proteins placed by automatic annotation (unreviewed entries).

Sub-pathway: 2-hydroxy-3-oxobutyl phosphate from D-ribulose 5-phosphate
Step 1 of 1: 3,4-dihydroxy-2-butanone-4-phosphate synthase (EC 4.1.99.12); GTP cyclohydrolase II (EC 3.5.4.25). Genes: ribBA (UQ64_09775, A0A0W1B0U5)
  D-ribulose 5-phosphate = (2S)-2-hydroxy-3-oxobutyl phosphate + formate + H(+) [RHEA:18457]
  GTP + 4 H2O = 2,5-diamino-6-hydroxy-4-(5-phosphoribosylamino)-pyrimidine + formate + 2 phosphate + 3 H(+) [RHEA:23704]

Sub-pathway: 5-amino-6-(D-ribitylamino)uracil from GTP
Step 1 of 4: GTP cyclohydrolase II (EC 3.5.4.25). Genes: UQ64_16925 (A0A0W1AXZ3)
  GTP + 4 H2O = 2,5-diamino-6-hydroxy-4-(5-phosphoribosylamino)-pyrimidine + formate + 2 phosphate + 3 H(+) [RHEA:23704]
Step 2 of 4: diaminohydroxyphosphoribosylaminopyrimidine deaminase (EC 3.5.4.26); 5-amino-6-(5-phosphoribosylamino)uracil reductase (EC 1.1.1.193). Genes: UQ64_09765 (A0A0W1B0M5)
  2,5-diamino-6-hydroxy-4-(5-phosphoribosylamino)-pyrimidine + H2O + H(+) = 5-amino-6-(5-phospho-D-ribosylamino)uracil + NH4(+) [RHEA:21868]
  5-amino-6-(5-phospho-D-ribitylamino)uracil + NADP(+) = 5-amino-6-(5-phospho-D-ribosylamino)uracil + NADPH + H(+) [RHEA:17845]

Sub-pathway: riboflavin from 2-hydroxy-3-oxobutyl phosphate and 5-amino-6-(D-ribitylamino)uracil
Step 1 of 2: 6,7-dimethyl-8-ribityllumazine synthase (EC 2.5.1.78). Genes: ribH (UQ64_09780, A0A0W1B2B9)
  (2S)-2-hydroxy-3-oxobutyl phosphate + 5-amino-6-(D-ribitylamino)uracil = 6,7-dimethyl-8-(1-D-ribityl)lumazine + phosphate + 2 H2O + H(+) [RHEA:26152]

Pathway: riboflavin biosynthesis (cofactor biosynthesis) in Paenibacillus etheri.
